Organism: Candidate division TM6 bacterium GW2011 GWF2 28 16, genome GCA_001029715.1 (Other_Bacteria); 2 of 5 orthologous groups of one pathway present.

- HptA, Hypoxanthine-guanine phosphoribosyltransferase (COG0634; EC 2.4.2.8): US01_C0001G0435 (AKM81386.1, 284 aa)
- Hpt1, Hypoxanthine phosphoribosyltransferase (COG2236; EC  2.4.2.8;EC 2.4.2.22): US01_C0001G0789 (AKM81714.1, 197 aa)
Not found in this genome: DeoD (COG0813), XapA (COG0005), Apt (COG0503)

Pathway or system: Purine salvage.
